# Atrazine degradation - Methylobacterium sp. 4-46
KEGG pathway met00791
Organism: Methylobacterium sp. 4-46 (Prokaryotes > Bacteria > Alphaproteobacteria > Methylobacterium)
The steps and any description are KEGG's general ones. This genome's genes are matched to them by orthology.
Class: Metabolism > Xenobiotics biodegradation and metabolism

Reactions:
- Urea => CO2. Urea + H2O <=> CO2 + 2 Ammonia (R00131, EC 3.5.1.5). Catalysed by urease subunit alpha: M446_2211; urease subunit gamma/beta: M446_2213.
- Urea-1-carboxylate => CO2. Urea-1-carboxylate + H2O <=> 2 CO2 + 2 Ammonia (R00005, EC 3.5.1.54). Catalysed by allophanate hydrolase: M446_3691.
- Urea => HCO3-. Urea + 2 H2O <=> HCO3- + 2 Ammonia (R13420, EC 3.5.1.5). Catalysed by urease subunit alpha: M446_2211; urease subunit gamma/beta: M446_2213.
- Cyanuric acid => 1-Carboxybiuret. Cyanuric acid + H2O <=> 1-Carboxybiuret (R12332, EC 3.5.2.15). Catalysed by cyanuric acid amidohydrolase: M446_3816.
- 1-Carboxybiuret => Urea-1,3-dicarboxylate. 1-Carboxybiuret + H2O <=> Urea-1,3-dicarboxylate + Ammonia (R12333, EC 3.5.1.131). Catalysed by 1-carboxybiuret hydrolase: M446_2141.
- Biuret => Urea-1-carboxylate. Biuret + H2O <=> Urea-1-carboxylate + Ammonia (R05563, EC 3.5.1.84). Catalysed by biuret amidohydrolase: M446_2658.
- Triuret + H2O <=> 1-Carboxybiuret + Ammonia (R13636, EC 3.5.2.-). Catalysed by triuret hydrolase: M446_2658.
